Organism: Elstera litoralis. Proteins placed by automatic annotation (unreviewed entries).

Sub-pathway: phosphatidylethanolamine from CDP-diacylglycerol
Step 2 of 2: phosphatidylserine decarboxylase (EC 4.1.1.65). Genes: psd (VZ95_10530, A0A0F3ISJ0)
  a 1,2-diacyl-sn-glycero-3-phospho-L-serine + H(+) = a 1,2-diacyl-sn-glycero-3-phosphoethanolamine + CO2 [RHEA:20828]

Pathway: phosphatidylethanolamine biosynthesis (phospholipid metabolism) in Elstera litoralis.
